A KEGG organism pathway
Organism: Thermotoga sp. RQ2 (Prokaryotes > Bacteria > Thermotogota > Thermotoga)
Genes are placed on KEGG's reference pathway by orthology. The organism may not use every step.

## Reactions
- Pyruvate => (S)-2-Acetolactate. (S)-2-Acetolactate + CO2 <=> 2 Pyruvate (R00226, EC 2.2.1.6). Catalysed by acetolactate synthase I/II/III large subunit: TRQ2_0389; acetolactate synthase I/III small subunit: TRQ2_0388.
- Pyruvate => Acetyl-CoA. 2 Reduced ferredoxin + Acetyl-CoA + CO2 + 2 H+ <=> 2 Oxidized ferredoxin + Pyruvate + CoA (R01196, EC 1.2.7.1, 1.2.7.11). Catalysed by pyruvate ferredoxin oxidoreductase alpha subunit: TRQ2_0928; pyruvate ferredoxin oxidoreductase beta subunit: TRQ2_0927; pyruvate ferredoxin oxidoreductase delta subunit: TRQ2_0929; pyruvate ferredoxin oxidoreductase gamma subunit: TRQ2_0930; 2-oxoglutarate/2-oxoacid ferredoxin oxidoreductase subunit alpha: TRQ2_0049, TRQ2_1066, TRQ2_1651; 2-oxoglutarate/2-oxoacid ferredoxin oxidoreductase subunit beta: TRQ2_0529, TRQ2_1065, TRQ2_1650.
- Butanoyl-CoA <=> Butanoylphosphate. Butanoyl-CoA + Orthophosphate <=> CoA + Butanoylphosphate (R01174, EC 2.3.1.19). Catalysed by phosphate butyryltransferase: TRQ2_1070.
- Butanoic acid <=> Butanoylphosphate. ATP + Butanoic acid <=> ADP + Butanoylphosphate (R01688, EC 2.7.2.7). Catalysed by butyrate kinase: TRQ2_1069, TRQ2_1071.
- Glutaconyl-1-CoA => Crotonoyl-CoA. Glutaconyl-1-CoA <=> Crotonoyl-CoA + CO2 (R03028, EC 1.3.8.6, 7.2.4.5). Catalysed by carboxybiotin decarboxylase: TRQ2_0047; glutaconyl-CoA/methylmalonyl-CoA decarboxylase subunit gamma: TRQ2_0210; glutaconyl-CoA/methylmalonyl-CoA decarboxylase subunit delta: TRQ2_0211.

## Compounds on the reference map, across all species
Pyruvate; Acetyl-CoA; L-Glutamate; 2-Oxoglutarate; Succinate; Succinyl-CoA; Fumarate; Methanol; Butanoyl-CoA; Acetoacetate; Acetone; Succinate semialdehyde; Butanoic acid; Acetoacetyl-CoA; 4-Aminobutanoate; (S)-3-Hydroxy-3-methylglutaryl-CoA; (R)-Malate; Diacetyl; (R)-Acetoin; Crotonoyl-CoA; 4-Hydroxybutanoic acid; (R)-3-Hydroxybutanoate; (S)-3-Hydroxybutanoyl-CoA; Maleic acid; Butanal; (S)-Acetoin; Propan-2-ol; Vinylacetyl-CoA; Glutaconyl-1-CoA; Butanoylphosphate; 2-Hydroxyglutarate; (R,R)-Butane-2,3-diol; (S,S)-Butane-2,3-diol; 2-Hydroxyglutaryl-CoA; (R)-3-Hydroxybutanoyl-CoA; (R)-3-((R)-3-Hydroxybutanoyloxy)butanoate; (S)-2-Acetolactate; 1-Butanol; Poly-beta-hydroxybutyrate; 3-Butynoate; 3-Butyn-1-al; 3-Butyn-1-ol; 4-Hydroxybutyryl-CoA; Methyl acetate; meso-2,3-Butanediol; Propane; Butane

Name of this pathway: Butanoate metabolism - Thermotoga sp. RQ2
KEGG pathway trq00650
Class: Metabolism > Carbohydrate metabolism

## Related pathways
- Glycolysis / Gluconeogenesis; Citrate cycle (TCA cycle); Alanine, aspartate and glutamate metabolism; Arginine and proline metabolism; Pyruvate metabolism; Vitamin B6 metabolism
